UDP-alpha-D-xylose biosynthesis in Aquisphaera giovannonii

Class: Nucleotide-sugar biosynthesis. Proteins placed by automatic annotation (unreviewed entries).

Other members. Genes: arnA (OJF2_23880, A0A5B9W0N9), OJF2_25800 (A0A5B9W1B4)
